# Amino sugar and nucleotide sugar metabolism - Corynebacterium incognitum
KEGG pathway cik00520
Organism: Corynebacterium incognitum (Prokaryotes > Bacteria > Actinomycetota > Corynebacterium)
Projected from a reference pathway through KEGG orthologs, so not all of it need apply to this organism.
Only part of this genome's gene assignments is listed here.
Class: Metabolism > Glycan biosynthesis and metabolism

## UDP-MurNAc biosynthesis, Fru-6P => UDP-MurNAc (module M00995, complete in this genome)
1. D-Fructose 6-phosphate => D-Glucosamine 6-phosphate. L-Glutamine + D-Fructose 6-phosphate <=> L-Glutamate + D-Glucosamine 6-phosphate (R00768, EC 2.6.1.16). Catalysed by glutamine---fructose-6-phosphate transaminase (isomerizing): glmS (H0194_07710).
2. D-Glucosamine 6-phosphate <=> alpha-D-Glucosamine 1-phosphate. Reaction R02060.
3. alpha-D-Glucosamine 1-phosphate => N-Acetyl-alpha-D-glucosamine 1-phosphate. Acetyl-CoA + alpha-D-Glucosamine 1-phosphate <=> CoA + N-Acetyl-alpha-D-glucosamine 1-phosphate (R05332, EC 2.3.1.157). Catalysed by bifunctional UDP-N-acetylglucosamine pyrophosphorylase / glucosamine-1-phosphate N-acetyltransferase: glmU (H0194_09365).
4. N-Acetyl-alpha-D-glucosamine 1-phosphate => UDP-N-acetyl-alpha-D-glucosamine. UTP + N-Acetyl-alpha-D-glucosamine 1-phosphate <=> Diphosphate + UDP-N-acetyl-alpha-D-glucosamine (R00416, EC 2.7.7.23). Catalysed by bifunctional UDP-N-acetylglucosamine pyrophosphorylase / glucosamine-1-phosphate N-acetyltransferase: glmU.
5. UDP-N-acetyl-alpha-D-glucosamine => UDP-N-acetyl-3-(1-carboxyvinyl)-D-glucosamine. Phosphoenolpyruvate + UDP-N-acetyl-alpha-D-glucosamine <=> UDP-N-acetyl-3-(1-carboxyvinyl)-D-glucosamine + Orthophosphate (R00660, EC 2.5.1.7). Catalysed by UDP-N-acetylglucosamine 1-carboxyvinyltransferase: murA (H0194_03655).
6. UDP-N-acetyl-3-(1-carboxyvinyl)-D-glucosamine => UDP-N-acetylmuramate. Reaction R03191 or R03192.

## Further reactions
* D-Fructose 6-phosphate <=> D-Mannose 6-phosphate. D-Mannose 6-phosphate <=> D-Fructose 6-phosphate (R00772, EC 5.3.1.8). Catalysed by mannose-6-phosphate isomerase: manA (H0194_08285).
* UDP-glucose <=> UDP-alpha-D-galactose (R00291, EC 5.1.3.2). Catalysed by UDP-glucose 4-epimerase: galE (H0194_01135).
* UDP-N-acetyl-alpha-D-glucosamine <=> UDP-N-acetyl-D-mannosamine (R00420, EC 5.1.3.14). Catalysed by UDP-N-acetylglucosamine 2-epimerase (non-hydrolysing): wecB (H0194_02725).
* Chitobiose => N-Acetyl-D-glucosamine. Chitobiose + H2O <=> 2 N-Acetyl-D-glucosamine (R00022, EC 3.2.1.52). Catalysed by beta-N-acetylhexosaminidase: H0194_04810.
* alpha-D-Glucose 6-phosphate <=> beta-D-Fructose 6-phosphate (R02740, EC 5.3.1.9). Catalysed by glucose-6-phosphate isomerase: pgi (H0194_09005).
* alpha-D-Glucose 6-phosphate <=> D-Fructose 6-phosphate (R13199, EC 5.3.1.9). Catalysed by glucose-6-phosphate isomerase: pgi.
* D-Glucose 1-phosphate <=> ADP-glucose. ATP + D-Glucose 1-phosphate <=> Diphosphate + ADP-glucose (R00948, EC 2.7.7.27). Catalysed by glucose-1-phosphate adenylyltransferase: glgC (H0194_09810).
* D-Glucose 1-phosphate => dTDP-glucose. dTTP + D-Glucose 1-phosphate <=> Diphosphate + dTDP-glucose (R02328, EC 2.7.7.24). Catalysed by glucose-1-phosphate thymidylyltransferase: rfbA (H0194_06765).
* UDP-glucose => UDP-6-sulfoquinovose. UDP-glucose + Sulfite <=> UDP-6-sulfoquinovose + H2O (R05775, EC 3.13.1.1). Catalysed by UDP-sulfoquinovose synthase: H0194_09270.

## Modules complete in this genome
* UDP-GlcNAc biosynthesis, prokaryotes, Fru-6P => UDP-GlcNAc (M00909)
* UDP-MurNAc biosynthesis, Fru-6P => UDP-MurNAc (M00995)
* UDP-Galf biosynthesis, UDP-Glc => UDP-Galf (M01004)
* GDP-Man biosynthesis, Fru-6P => GDP-Man (M01000)
